L-lysine biosynthesis via DAP pathway in Alkalicoccobacillus porphyridii

Class: Amino-acid biosynthesis. Proteins placed by automatic annotation (unreviewed entries).

Sub-pathway: (S)-tetrahydrodipicolinate from L-aspartate
Step 1 of 4: aspartate kinase (EC 2.7.2.4). Genes: dapG (FN960_11700, A0A553ZYD5), FN960_09885 (A0A553ZYX7)
  L-aspartate + ATP = 4-phospho-L-aspartate + ADP [RHEA:23776]
Step 2 of 4: aspartate-semialdehyde dehydrogenase (EC 1.2.1.11). Genes: asd (FN960_11695, A0A553ZYC3)
  L-aspartate 4-semialdehyde + phosphate + NADP(+) = 4-phospho-L-aspartate + NADPH + H(+) [RHEA:24284]
Step 3 of 4: 4-hydroxy-tetrahydrodipicolinate synthase (EC 4.3.3.7). Genes: dapA (FN960_11705, A0A553ZYE1), dapA (FN960_08145, A0A553ZZW6), dapA (FN960_02250, A0A554A411)
  L-aspartate 4-semialdehyde + pyruvate = (2S,4S)-4-hydroxy-2,3,4,5-tetrahydrodipicolinate + H2O + H(+) [RHEA:34171]
Step 4 of 4: 4-hydroxy-tetrahydrodipicolinate reductase (EC 1.17.1.8). Genes: dapB (FN960_07910, A0A553ZZT1)
  (S)-2,3,4,5-tetrahydrodipicolinate + NAD(+) + H2O = (2S,4S)-4-hydroxy-2,3,4,5-tetrahydrodipicolinate + NADH + H(+) [RHEA:35323]
  (S)-2,3,4,5-tetrahydrodipicolinate + NADP(+) + H2O = (2S,4S)-4-hydroxy-2,3,4,5-tetrahydrodipicolinate + NADPH + H(+) [RHEA:35331]

Sub-pathway: LL-2,6-diaminopimelate from (S)-tetrahydrodipicolinate (acetylase route)
Step 1 of 3: tetrahydrodipicolinate N-acetyltransferase (EC 2.3.1.89). Genes: dapD (FN960_16595, A0A553ZV02)
  (S)-2,3,4,5-tetrahydrodipicolinate + acetyl-CoA + H2O = L-2-acetamido-6-oxoheptanedioate + CoA [RHEA:13085]
Step 3 of 3: N-acetyldiaminopimelate deacetylase (EC 3.5.1.47). Genes: FN960_16585 (A0A553ZV36)
  N-acetyl-(2S,6S)-2,6-diaminopimelate + H2O = (2S,6S)-2,6-diaminopimelate + acetate [RHEA:20405]

Sub-pathway: DL-2,6-diaminopimelate from LL-2,6-diaminopimelate
Step 1 of 1: diaminopimelate epimerase (EC 5.1.1.7). Genes: dapF (FN960_01230, A0A554A3D3)
  (2S,6S)-2,6-diaminopimelate = meso-2,6-diaminopimelate [RHEA:15393]

Sub-pathway: L-lysine from DL-2,6-diaminopimelate
Step 1 of 1: diaminopimelate decarboxylase (EC 4.1.1.20). Genes: lysA (FN960_09240, A0A553ZZF4)
  meso-2,6-diaminopimelate + H(+) = L-lysine + CO2 [RHEA:15101]
